Pathway: Efferocytosis - Stenotrophomonas acidaminiphila
KEGG pathway sacz04148
Organism: Stenotrophomonas acidaminiphila (Prokaryotes > Bacteria > other Gammaproteobacteria > Stenotrophomonas)
Derived from the reference map by orthology, which does not show that the pathway is active here.
Class: Cellular Processes > Transport and catabolism

Genes:
* arcA_2 (AOT14_33520): arginase [K01476; EC 3.5.3.1]
* petA (AOT14_13980): ubiquinol-cytochrome c reductase iron-sulfur subunit [K00411; EC 7.1.1.8]
